Protoporphyrin-IX biosynthesis in Peteryoungia glycinendophytica

Class: Porphyrin-containing compound metabolism. Proteins placed by automatic annotation (unreviewed entries).

Sub-pathway: 5-aminolevulinate from glycine
Step 1 of 1: 5-aminolevulinate synthase (EC 2.3.1.37). Genes: hemA (FJQ55_15410, A0A504U8V4), hemA (FJQ55_18780, A0A504UIT7)
  succinyl-CoA + glycine + H(+) = 5-aminolevulinate + CO2 + CoA [RHEA:12921]

Sub-pathway: coproporphyrinogen-III from 5-aminolevulinate
Step 1 of 4: porphobilinogen synthase (EC 4.2.1.24). Genes: hemB (FJQ55_07325, A0A504U6I1)
  2 5-aminolevulinate = porphobilinogen + 2 H2O + H(+) [RHEA:24064]
Step 2 of 4: hydroxymethylbilane synthase (EC 2.5.1.61). Genes: hemC (FJQ55_15700, A0A504UP41)
  4 porphobilinogen + H2O = hydroxymethylbilane + 4 NH4(+) [RHEA:13185]
Step 4 of 4: uroporphyrinogen decarboxylase (EC 4.1.1.37). Genes: hemE (FJQ55_16830, A0A504TX76)
  uroporphyrinogen III + 4 H(+) = coproporphyrinogen III + 4 CO2 [RHEA:19865]

Sub-pathway: protoporphyrinogen-IX from coproporphyrinogen-III (AdoMet route)
Step 1 of 1: coproporphyrinogen dehydrogenase (EC 1.3.98.3). Genes: hemN (FJQ55_10645, A0A504UC50)
  coproporphyrinogen III + 2 S-adenosyl-L-methionine = protoporphyrinogen IX + 2 5'-deoxyadenosine + 2 L-methionine + 2 CO2 [RHEA:15425]

Sub-pathway: protoporphyrinogen-IX from coproporphyrinogen-III (O2 route)
Step 1 of 1: coproporphyrinogen oxidase (EC 1.3.3.3). Genes: hemF (FJQ55_12765, A0A504UAW9)
  coproporphyrinogen III + O2 + 2 H(+) = protoporphyrinogen IX + 2 CO2 + 2 H2O [RHEA:18257]

Sub-pathway: protoporphyrin-IX from protoporphyrinogen-IX
Step 1 of 1. Genes: FJQ55_20785 (A0A504TVH1), hemJ (FJQ55_16825, A0A504UQM2)
  protoporphyrinogen IX + 3 A = protoporphyrin IX + 3 AH2 [RHEA:62000]
